UMP biosynthesis via de novo pathway in Chlamydomonas schloesseri

Class: Pyrimidine metabolism. Proteins placed by automatic annotation (unreviewed entries).

Sub-pathway: (S)-dihydroorotate from bicarbonate
Step 1 of 3: carbamoyl-phosphate synthase (ammonia) (EC 6.3.4.16). Genes: HYH02_013540 (A0A835SSF6)
  hydrogencarbonate + NH4(+) + 2 ATP = carbamoyl phosphate + 2 ADP + phosphate + 2 H(+) [RHEA:18029]
Step 2 of 3: aspartate carbamoyltransferase (EC 2.1.3.2). Genes: HYH02_008377 (A0A835WG12)
  carbamoyl phosphate + L-aspartate = N-carbamoyl-L-aspartate + phosphate + H(+) [RHEA:20013]
Step 3 of 3: dihydroorotase (EC 3.5.2.3). Genes: HYH02_008074 (A0A836B471)
  (S)-dihydroorotate + H2O = N-carbamoyl-L-aspartate + H(+) [RHEA:24296]

Sub-pathway: orotate from (S)-dihydroorotate (quinone route)
Step 1 of 1: dihydroorotate dehydrogenase (quinone) (EC 1.3.5.2). Genes: HYH02_015234 (A0A835SIG4)
  (S)-dihydroorotate + a quinone = orotate + a quinol [RHEA:30187]

Sub-pathway: UMP from orotate
Step 2 of 2: orotidine-5'-phosphate decarboxylase (EC 4.1.1.23); orotate phosphoribosyltransferase (EC 2.4.2.10). Genes: HYH02_013601 (A0A835SP63)
  orotidine 5'-phosphate + H(+) = UMP + CO2 [RHEA:11596]
  orotidine 5'-phosphate + diphosphate = orotate + 5-phospho-alpha-D-ribose 1-diphosphate [RHEA:10380]
